A KEGG organism pathway
Organism: Leisingera aquaemixtae (Prokaryotes > Bacteria > Alphaproteobacteria > Leisingera)
The steps and any description are KEGG's general ones. This genome's genes are matched to them by orthology.

Genes
  R2C4_12045: TolC family outer membrane protein [K12340]
  secD (R2C4_09800): protein translocase subunit SecD [K03072]
  secF (R2C4_09795): protein translocase subunit SecF [K03074]
  secE (R2C4_16140): preprotein translocase subunit SecE [K03073]
  secG (R2C4_11940): preprotein translocase subunit SecG [K03075]
  secY (R2C4_15905): preprotein translocase subunit SecY [K03076]
  yajC (R2C4_09805): preprotein translocase subunit YajC [K03210]
  yidC (R2C4_15760): membrane protein insertase YidC [K03217]
  secA (R2C4_17840): preprotein translocase subunit SecA [K03070; EC 7.4.2.8]
  ftsY (R2C4_11765): signal recognition particle-docking protein FtsY [K03110]
  secB (R2C4_18145): protein-export chaperone SecB [K03071]
  R2C4_16555: signal recognition particle protein [K03106; EC 3.6.5.4]
  R2C4_06405: Sec-independent protein translocase TatA [K03116]
  tatB (R2C4_06410): twin-arginine translocase subunit TatB [K03117]
  tatC (R2C4_06415): twin-arginine translocase subunit TatC [K03118]
  tssI (R2C4_21065): type VI secretion system tip protein VgrG [K11904]
  R2C4_21110: type VI secretion system tube protein Hcp [K11903]
  tssM (R2C4_21035): type VI secretion system membrane subunit TssM [K11891]
  tssL (R2C4_21040): type VI secretion system protein TssL [K11892]
  tssH (R2C4_21085): type VI secretion system ATPase TssH [K11907]
  tagH (R2C4_21050): type VI secretion system-associated FHA domain protein TagH [K11913]
  R2C4_21025: serine/threonine-protein phosphatase [K11915; EC 3.1.3.16]

The pathway described above: Bacterial secretion system - Leisingera aquaemixtae
KEGG pathway laqu03070
Class: Environmental Information Processing > Membrane transport
